A KEGG organism pathway
Organism: Yersinia enterocolitica FORC_002 (Prokaryotes > Bacteria > Enterobacteria > Yersinia)
The steps and any description are KEGG's general ones. This genome's genes are matched to them by orthology.

## Reaction sequence 1
(1) L-Aspartate => Iminoaspartate. L-Aspartate + Oxygen <=> Iminoaspartate + Hydrogen peroxide (R00481, EC 1.4.3.16). Catalysed by L-aspartate oxidase: FORC2_1025.
(2) Iminoaspartate => Quinolinate. Quinolinate + 2 H2O + Orthophosphate <=> Iminoaspartate + Glycerone phosphate (R04292, EC 2.5.1.72). Catalysed by quinolinate synthase: FORC2_2908.
(3) Quinolinate => Nicotinate D-ribonucleotide. Nicotinate D-ribonucleotide + Diphosphate + CO2 <=> Quinolinate + 5-Phospho-alpha-D-ribose 1-diphosphate (R03348, EC 2.4.2.19). Catalysed by nicotinate-nucleotide pyrophosphorylase (carboxylating): FORC2_3407.
(4) Nicotinate D-ribonucleotide <=> Deamino-NAD+. ATP + Nicotinate D-ribonucleotide <=> Diphosphate + Deamino-NAD+ (R03005, EC 2.7.7.1, 2.7.7.18). Catalysed by nicotinate-nucleotide adenylyltransferase: FORC2_2984; HTH-type transcriptional regulator, transcriptional repressor of NAD biosynthesis genes: FORC2_3511.
(5) Deamino-NAD+ => NAD+. ATP + Deamino-NAD+ + L-Glutamine + H2O <=> AMP + Diphosphate + NAD+ + L-Glutamate (R00257, EC 6.3.5.1). Catalysed by NAD+ synthase (glutamine-hydrolysing): FORC2_1052.

## Further reactions
  Succinate semialdehyde => Succinate. Succinate semialdehyde + NAD+ + H2O <=> Succinate + NADH + H+ (R00713, EC 1.2.1.16). Catalysed by succinate-semialdehyde dehydrogenase / glutarate-semialdehyde dehydrogenase: FORC2_0415.
  Succinate semialdehyde => Succinate. Succinate semialdehyde + NADP+ + H2O <=> Succinate + NADPH + H+ (R00714, EC 1.2.1.16, 1.2.1.79). Catalysed by succinate-semialdehyde dehydrogenase / glutarate-semialdehyde dehydrogenase: FORC2_0415.
  Nicotinate D-ribonucleotide <=> Nicotinate. Nicotinate D-ribonucleotide + Diphosphate + ADP + Orthophosphate <=> Nicotinate + 5-Phospho-alpha-D-ribose 1-diphosphate + ATP + H2O + H+ (R01724, EC 6.3.4.21). Catalysed by nicotinate phosphoribosyltransferase: FORC2_1592.
  Nicotinate D-ribonucleotide => Nicotinate D-ribonucleoside. Nicotinate D-ribonucleotide + H2O <=> Nicotinate D-ribonucleoside + Orthophosphate (R03346, EC 3.1.3.5). Catalysed by 5'-nucleotidase: FORC2_2966; 5'/3'-nucleotidase: FORC2_3327; 5'-nucleotidase / UDP-sugar diphosphatase: FORC2_3037.
  Nicotinate D-ribonucleoside <=> Nicotinate. Nicotinate D-ribonucleoside + Orthophosphate <=> Nicotinate + alpha-D-Ribose 1-phosphate + H+ (R02295, EC 2.4.2.1). Catalysed by purine-nucleoside phosphorylase: FORC2_2683; purine-nucleoside phosphorylase: FORC2_3518.
  Deamino-NAD+ => Nicotinate D-ribonucleotide. Deamino-NAD+ + H2O <=> AMP + Nicotinate D-ribonucleotide (R03004, EC 3.6.1.22, 3.6.1.9). Catalysed by NAD+ diphosphatase: FORC2_3810; nucleoside triphosphate diphosphatase: FORC2_3354.
  Nicotinamide => Nicotinate. Nicotinamide + H2O <=> Nicotinate + Ammonia (R01268, EC 3.5.1.19). Catalysed by nicotinamidase/pyrazinamidase: FORC2_1918.
  NAD+ => Nicotinamide D-ribonucleotide. NAD+ + H2O <=> AMP + Nicotinamide D-ribonucleotide (R00103, EC 3.6.1.22, 3.6.1.9). Catalysed by NAD+ diphosphatase: FORC2_3810; nucleoside triphosphate diphosphatase: FORC2_3354.
  Nicotinamide D-ribonucleotide <=> NAD+. ATP + Nicotinamide D-ribonucleotide <=> Diphosphate + NAD+ (R00137, EC 2.7.7.1, 2.7.7.18). Catalysed by nicotinate-nucleotide adenylyltransferase: FORC2_2984; HTH-type transcriptional regulator, transcriptional repressor of NAD biosynthesis genes: FORC2_3511.
  NAD+ => NADP+. ATP + NAD+ <=> ADP + NADP+ (R00104, EC 2.7.1.23). Catalysed by NAD+ kinase: FORC2_1017.
  NAD+ <=> NADP+. NADPH + NAD+ <=> NADP+ + NADH (R00112, EC 1.6.1.1). Catalysed by NAD(P) transhydrogenase: FORC2_3968.
  NAD+ => Nicotinamide. NAD+ + Histone N6-acetyl-L-lysine + H2O <=> Nicotinamide + Histone-L-lysine + O-Acetyl-ADP-ribose + H+ (R10633, EC 2.3.1.286). Catalysed by NAD-dependent protein deacetylase/lipoamidase: FORC2_1691.
  NAD+ => Nicotinamide. NAD+ + Protein N6-acetyl-L-lysine + H2O <=> Nicotinamide + Protein lysine + O-Acetyl-ADP-ribose + H+ (R10634, EC 2.3.1.286). Catalysed by NAD-dependent protein deacetylase/lipoamidase: FORC2_1691.
  NAD+ <=> NADP+. NADPH + NAD+ + H+ <=> NADP+ + NADH + H+ (R13176, EC 7.1.1.1). Catalysed by proton-translocating NAD(P)+ transhydrogenase subunit alpha: FORC2_2099; proton-translocating NAD(P)+ transhydrogenase subunit beta: FORC2_2098.
  Nicotinamide D-ribonucleotide => Nicotinate D-ribonucleotide. Nicotinamide D-ribonucleotide + H2O <=> Nicotinate D-ribonucleotide + Ammonia (R02322, EC 3.5.1.42). Catalysed by nicotinamide-nucleotide amidase: FORC2_3241.
  Nicotinamide D-ribonucleotide => Nicotinamide-beta-riboside. Nicotinamide D-ribonucleotide + H2O <=> Nicotinamide-beta-riboside + Orthophosphate (R02323, EC 3.1.3.5). Catalysed by 5'-nucleotidase: FORC2_2966; 5'/3'-nucleotidase: FORC2_3327; 5'-nucleotidase / UDP-sugar diphosphatase: FORC2_3037.
  Nicotinamide-beta-riboside <=> Nicotinamide. Nicotinamide-beta-riboside + Orthophosphate <=> Nicotinamide + alpha-D-Ribose 1-phosphate (R02294, EC 2.4.2.1). Catalysed by purine-nucleoside phosphorylase: FORC2_2683; purine-nucleoside phosphorylase: FORC2_3518.
  Nicotinamide-beta-riboside => Nicotinamide D-ribonucleotide. ATP + Nicotinamide-beta-riboside <=> ADP + Nicotinamide D-ribonucleotide (R02324, EC 2.7.1.22). Catalysed by HTH-type transcriptional regulator, transcriptional repressor of NAD biosynthesis genes: FORC2_3511.

## Compounds on the reference map, across all species
NAD+; NADP+; Pyruvate; Succinate; L-Aspartate; Glycerone phosphate; Fumarate; Nicotinamide; Propanoate; Succinate semialdehyde; Nicotinate; 4-Aminobutanoate; Nicotinamide D-ribonucleotide; Nicotine; Deamino-NAD+; 2,3-Dimethylmaleate; 6-Hydroxynicotinate; (S)-6-Hydroxynicotine; 2,5-Dihydroxypyridine; Nicotinate D-ribonucleotide; 6-Hydroxypseudooxynicotine; Maleic acid; Maleamate; Methylitaconate; 1-Methylnicotinamide; 2-Methyleneglutarate; (R)-6-Hydroxynicotine; 2,6-Dihydroxypyridine; Nicotinamide-beta-riboside; 2,3,6-Trihydroxypyridine; (2R,3S)-2,3-Dimethylmalate; Quinolinate; 6-Oxo-1,4,5,6-tetrahydronicotinate; Nicotinurate; Iminoaspartate; Nicotinate D-ribonucleoside; N1-Methyl-2-pyridone-5-carboxamide; N1-Methyl-4-pyridone-5-carboxamide; 1-Methylpyrrolinium; 2,6-Dihydroxynicotinate; 2,6-Dihydroxypseudooxynicotine; 4-Methylaminobutyrate; 2,6-Dihydroxy-N-methylmyosmine; Blue pigment; 2-Formylglutarate; (R)-Nicotine; (S)-2-(Hydroxymethyl)glutarate; N-Formylmaleamic acid; 4-Oxo-1-(3-pyridyl)-1-butanone; 3-Succinoylpyridine; 6-Hydroxy-3-succinoylpyridine; Pseudooxynicotine; 3,3'-Bipyridine-2,2',5,5',6,6'-hexol; 5-(N-Methyl-4,5-dihydro-1H-pyrrol-2-yl)pyridin-2-ol; N-Methylmyosmine

Name of this pathway: Nicotinate and nicotinamide metabolism - Yersinia enterocolitica FORC_002
KEGG pathway yef00760
Class: Metabolism > Metabolism of cofactors and vitamins

## Modules complete in this genome
  NAD biosynthesis, aspartate => quinolinate => NAD (M00115)

## Related pathways
  Citrate cycle (TCA cycle); Alanine, aspartate and glutamate metabolism; Tryptophan metabolism; Pyruvate metabolism; C5-Branched dibasic acid metabolism
